Vibrio sp. DW001

Carbohydrate-active enzymes of this genome, by CAZy family (locus or protein name [GenBank protein]).
Taxonomy ID: 2912315
Lineage: cellular organisms; Bacteria; Pseudomonadati; Pseudomonadota; Gammaproteobacteria; Vibrionales; Vibrionaceae; Vibrio; unclassified Vibrio
Glycoside Hydrolases (GH) in 46 proteins; GlycosylTransferases (GT) in 35 proteins; Polysaccharide Lyases (PL) in 3 proteins; Carbohydrate Esterases (CE) in 4 proteins; Carbohydrate-Binding Modules (CBM) in 9 proteins

GH1
  L3V77_24405 [WED29074.1]
GH2
  L3V77_13710 [WED26071.1]
GH3
  L3V77_24460 [WED29085.1]
  L3V77_06225 (NagZ) [WED27830.1]
  L3V77_14090 (NagZ) [WED26139.1]
GH4
  L3V77_11845 [WED25749.1]
GH9
  L3V77_02620 [WED27154.1]
GH13
  L3V77_22065 [WED28633.1]
  L3V77_13345 (TreC) [WED26002.1]
  L3V77_21125 [WED29912.1]
  L3V77_21650 [WED28553.1]
  L3V77_10035 [WED25408.1]
  L3V77_18975 [WED29507.1]
  L3V77_22250 [WED29933.1]
GH23
  L3V77_02700 [WED27169.1]
  L3V77_03520 (MltF) [WED27316.1]
  L3V77_02030 (MltC) [WED27040.1]
  L3V77_02675 (SltY) [WED27164.1]
GH23+CBM50+CBM50+CBM50
  L3V77_03890 [WED27386.1]
GH24
  L3V77_20960 [WED29879.1]
  L3V77_24235 [WED29044.1]
GH31
  L3V77_18910 [WED29495.1]
  L3V77_19140 [WED29540.1]
GH32
  L3V77_05740 [WED27739.1]
  L3V77_20230 [WED29740.1]
GH36
  L3V77_13715 [WED28424.1]
  L3V77_23220 [WED28849.1]
GH38
  L3V77_19760 (MngB) [WED29652.1]
GH73
  L3V77_12675 (FlgJ) [WED28409.1]
GH77
  L3V77_21180 (MalQ) [WED28467.1]
GH88
  L3V77_20415 [WED29776.1]
GH89
  L3V77_09995 [WED25403.1]
GH94
  L3V77_15015 [WED26301.1]
  L3V77_06115 [WED27810.1]
GH102
  L3V77_13560 (MltA) [WED26044.1]
GH103
  L3V77_04405 [WED27485.1]
GH108
  L3V77_24955 [WED29181.1]
GH116
  L3V77_06120 [WED28345.1]
GH154
  L3V77_20400 [WED29773.1]
GHnc
  L3V77_08645 [WED28275.1]
  L3V77_05480 (MltG) [WED27689.1]
  L3V77_13300 [WED25995.1]
GT1
  L3V77_15185 [WED26335.1]
GT2
  L3V77_21270 [WED28485.1]
  L3V77_14620 [WED26227.1]
  L3V77_01050 [WED26882.1]
  L3V77_02890 [WED27198.1]
  L3V77_01055 [WED26883.1]
  L3V77_13000 [WED25957.1]
  L3V77_01005 [WED26873.1]
  L3V77_00865 [WED26851.1]
  L3V77_02130 [WED27058.1]
GT4
  L3V77_21305 [WED28492.1]
  L3V77_10030 [WED25407.1]
  L3V77_21275 [WED28486.1]
  L3V77_01045 [WED26881.1]
  L3V77_21260 [WED28483.1]
  L3V77_00870 [WED26852.1]
  L3V77_21355 [WED28501.1]
  L3V77_01030 [WED26878.1]
  L3V77_01060 [WED26884.1]
GT5
  L3V77_06595 (GlgA) [WED27900.1]
  L3V77_12280 (GlgA) [WED25819.1]
GT9
  L3V77_00845 [WED26847.1]
GT19
  L3V77_03845 (LpxB) [WED27378.1]
GT28
  L3V77_14565 (MurG) [WED26217.1]
GT30
  L3V77_00855 (WaaA) [WED26849.1]
GT35
  L3V77_21175 [WED28466.1]
GT51
  L3V77_01190 [WED26905.1]
  L3V77_03430 (PbpC) [WED27300.1]
  L3V77_14225 (MrcB) [WED26163.1]
GT100
  L3V77_00915 [WED26861.1]
GT119
  L3V77_14570 (FtsW) [WED26218.1]
  L3V77_13295 (RodA) [WED25994.1]
GTnc
  L3V77_21285 [WED28488.1]
  L3V77_01035 [WED26879.1]
  L3V77_00895 (PseG) [WED26857.1]
PL7
  L3V77_04535 [WED27508.1]
PL17
  L3V77_18435 [WED29408.1]
  L3V77_18430 [WED29407.1]
CE9
  L3V77_04205 (NagA) [WED27446.1]
  L3V77_17880 (NagA) [WED29958.1]
  L3V77_19085 (NagA) [WED29529.1]
CE11
  L3V77_14540 (LpxC) [WED26212.1]
CBM34+GH13
  L3V77_04690 (MalZ) [WED27538.1]
CBM41+CBM48+GH13+GH13
  L3V77_19395 (PulA) [WED29969.1]
CBM48+GH13
  L3V77_21110 (GlgX) [WED29909.1]
  L3V77_21185 (GlgB) [WED28468.1]
CBM50
  L3V77_18465 [WED29962.1]
  L3V77_02355 [WED27102.1]
CBM50+CBM50+CBM50
  L3V77_01390 [WED28303.1]